Nicotinate and nicotinamide metabolism - Talaromyces marneffei
KEGG pathway tmf00760
Organism: Talaromyces marneffei (Eukaryotes > Fungi > Ascomycetes > Eurotiomycetes)
Genes are placed on KEGG's reference pathway by orthology. The organism may not use every step.
Class: Metabolism > Metabolism of cofactors and vitamins

[NAD biosynthesis, aspartate => quinolinate => NAD (module M00115, partly present)]
1. L-Aspartate => Iminoaspartate. Reaction R00481 or R07410 or R07407. No gene is listed for this step.
2. Iminoaspartate => Quinolinate. Reaction R04292. No gene is listed for this step.
3. Quinolinate => Nicotinate D-ribonucleotide. Nicotinate D-ribonucleotide + Diphosphate + CO2 <=> Quinolinate + 5-Phospho-alpha-D-ribose 1-diphosphate (R03348, EC 2.4.2.19). Catalysed by nicotinate-nucleotide pyrophosphorylase (carboxylating): EYB26_009095.
4. Nicotinate D-ribonucleotide <=> Deamino-NAD+. ATP + Nicotinate D-ribonucleotide <=> Diphosphate + Deamino-NAD+ (R03005, EC 2.7.7.1, 2.7.7.18). Catalysed by nicotinamide mononucleotide adenylyltransferase: EYB26_005832; nicotinamide-nucleotide adenylyltransferase: EYB26_001147.
5. Deamino-NAD+ => NAD+. ATP + Deamino-NAD+ + L-Glutamine + H2O <=> AMP + Diphosphate + NAD+ + L-Glutamate (R00257, EC 6.3.5.1). Catalysed by NAD+ synthase (glutamine-hydrolysing): EYB26_006144.

[Further reactions]
- Succinate semialdehyde => Succinate. Succinate semialdehyde + NAD+ + H2O <=> Succinate + NADH + H+ (R00713, EC 1.2.1.16). Catalysed by succinate-semialdehyde dehydrogenase / glutarate-semialdehyde dehydrogenase: EYB26_004994, EYB26_008433.
- Succinate semialdehyde => Succinate. Succinate semialdehyde + NADP+ + H2O <=> Succinate + NADPH + H+ (R00714, EC 1.2.1.16, 1.2.1.79). Catalysed by succinate-semialdehyde dehydrogenase / glutarate-semialdehyde dehydrogenase: EYB26_004994, EYB26_008433.
- Nicotinate D-ribonucleotide <=> Nicotinate. Nicotinate D-ribonucleotide + Diphosphate + ADP + Orthophosphate <=> Nicotinate + 5-Phospho-alpha-D-ribose 1-diphosphate + ATP + H2O + H+ (R01724, EC 6.3.4.21). Catalysed by nicotinate phosphoribosyltransferase: EYB26_005663.
- Nicotinate D-ribonucleotide => Nicotinate D-ribonucleoside. Nicotinate D-ribonucleotide + H2O <=> Nicotinate D-ribonucleoside + Orthophosphate (R03346, EC 3.1.3.-). Catalysed by IMP and pyridine-specific 5'-nucleotidase: EYB26_009243; pyrimidine and pyridine-specific 5'-nucleotidase: EYB26_001998.
- Nicotinate D-ribonucleoside <=> Nicotinate. Nicotinate D-ribonucleoside + Orthophosphate <=> Nicotinate + alpha-D-Ribose 1-phosphate + H+ (R02295, EC 2.4.2.1). Catalysed by purine-nucleoside phosphorylase: EYB26_009622.
- Nicotinate D-ribonucleoside => Nicotinate D-ribonucleotide. Nicotinate D-ribonucleotide + ADP <=> Nicotinate D-ribonucleoside + ATP (R03347, EC 2.7.1.173). Catalysed by nicotinamide/nicotinate riboside kinase: EYB26_005283.
- Nicotinate D-ribonucleoside => Nicotinate. Nicotinate D-ribonucleoside + H2O <=> Nicotinate + D-Ribose (R10046, EC 3.2.2.3). Catalysed by uridine nucleosidase: EYB26_000929.
- Deamino-NAD+ => Nicotinate D-ribonucleotide. Deamino-NAD+ + H2O <=> AMP + Nicotinate D-ribonucleotide (R03004, EC 3.6.1.22). Catalysed by NAD+ diphosphatase: EYB26_004269.
- NAD+ => Nicotinamide D-ribonucleotide. NAD+ + H2O <=> AMP + Nicotinamide D-ribonucleotide (R00103, EC 3.6.1.22). Catalysed by NAD+ diphosphatase: EYB26_004269.
- Nicotinamide D-ribonucleotide <=> NAD+. ATP + Nicotinamide D-ribonucleotide <=> Diphosphate + NAD+ (R00137, EC 2.7.7.1, 2.7.7.18). Catalysed by nicotinamide mononucleotide adenylyltransferase: EYB26_005832; nicotinamide-nucleotide adenylyltransferase: EYB26_001147.
- NAD+ => NADP+. ATP + NAD+ <=> ADP + NADP+ (R00104, EC 2.7.1.23). Catalysed by NAD+ kinase: EYB26_001836, EYB26_000639.
- NAD+ => Nicotinamide. NAD+ + Histone N6-acetyl-L-lysine + H2O <=> Nicotinamide + Histone-L-lysine + O-Acetyl-ADP-ribose + H+ (R10633, EC 2.3.1.286). Catalysed by NAD-dependent protein deacetylase SIR2: EYB26_001346, EYB26_003111, EYB26_005429; NAD-dependent protein deacetylase/lipoamidase sirtuin 4: EYB26_008474; NAD-dependent protein deacetylase sirtuin 5: EYB26_001475.
- NAD+ => Nicotinamide. NAD+ + Protein N6-acetyl-L-lysine + H2O <=> Nicotinamide + Protein lysine + O-Acetyl-ADP-ribose + H+ (R10634, EC 2.3.1.286). Catalysed by NAD-dependent protein deacetylase SIR2: EYB26_001346, EYB26_003111, EYB26_005429; NAD-dependent protein deacetylase/lipoamidase sirtuin 4: EYB26_008474; NAD-dependent protein deacetylase sirtuin 5: EYB26_001475.
- NAD+ <=> NADP+. NADPH + NAD+ + H+ <=> NADP+ + NADH + H+ (R13176, EC 7.1.1.1). Catalysed by proton-translocating NAD(P)+ transhydrogenase: EYB26_004129.
- Nicotinamide D-ribonucleotide => Nicotinamide-beta-riboside. Nicotinamide D-ribonucleotide + H2O <=> Nicotinamide-beta-riboside + Orthophosphate (R02323, EC 3.1.3.-). Catalysed by IMP and pyridine-specific 5'-nucleotidase: EYB26_009243; pyrimidine and pyridine-specific 5'-nucleotidase: EYB26_001998.
- Nicotinamide-beta-riboside => Nicotinamide. Nicotinamide-beta-riboside + H2O <=> Nicotinamide + D-Ribose (R01273, EC 3.2.2.3). Catalysed by uridine nucleosidase: EYB26_000929.
- Nicotinamide-beta-riboside <=> Nicotinamide. Nicotinamide-beta-riboside + Orthophosphate <=> Nicotinamide + alpha-D-Ribose 1-phosphate (R02294, EC 2.4.2.1). Catalysed by purine-nucleoside phosphorylase: EYB26_009622.
- Nicotinamide-beta-riboside => Nicotinamide D-ribonucleotide. ATP + Nicotinamide-beta-riboside <=> ADP + Nicotinamide D-ribonucleotide (R02324, EC 2.7.1.22). Catalysed by nicotinamide/nicotinate riboside kinase: EYB26_005283.
